Fatty acids biosynthesis in Desulfotomaculum nigrificans CO-1-SRB

Genome GCF_000214435.1 (Clostridia); 9 of 15 orthologous groups present.

- AccA, Acetyl-CoA carboxylase alpha subunit (COG0825; EC 6.4.1.2): DESCA_RS08755 (WP_013810330.1, 314 aa)
  hydrogencarbonate + acetyl-CoA + ATP = malonyl-CoA + ADP + phosphate + H(+)
- AccB, Biotin carboxyl carrier protein (COG0511): DESCA_RS10900 (WP_013810554.1, 635 aa)
- AccD, Acetyl-CoA carboxylase beta subunit (COG0777; EC 6.4.1.2): DESCA_RS08760 (WP_013810331.1, 283 aa)
  hydrogencarbonate + acetyl-CoA + ATP = malonyl-CoA + ADP + phosphate + H(+)
- FabD, Malonyl CoA-acyl carrier protein transacylase (COG0331; EC 2.3.1.39): DESCA_RS05710 (WP_003542983.1, 314 aa)
  holo-[ACP] + malonyl-CoA = malonyl-[ACP] + CoA
- FabH, 3-oxoacyl-[acyl-carrier-protein] synthase III (COG0332; EC 2.3.1.41;EC 2.3.1.180): DESCA_RS05700 (WP_013810009.1, 337 aa)
  a fatty acyl-[ACP] + malonyl-[ACP] + H(+) = a 3-oxoacyl-[ACP] + holo-[ACP] + CO2; malonyl-[ACP] + acetyl-CoA + H(+) = 3-oxobutanoyl-[ACP] + CO2 + CoA
- FabG, 3-oxoacyl-[acyl-carrier-protein] reductase (COG1028; EC 1.1.1.100): DESCA_RS05715 (WP_003542981.1, 247 aa), DESCA_RS11585 (WP_003541874.1, 248 aa)
  a (3R)-hydroxyacyl-[ACP] + NADP(+) = a 3-oxoacyl-[ACP] + NADPH + H(+)
- FabA, 3-hydroxymyristoyl/3-hydroxydecanoyl-[acyl carrier protein] dehydratase (COG0764; EC 4.2.1.59): DESCA_RS13185 (WP_003543734.1, 142 aa)
  a (3R)-hydroxyacyl-[ACP] = a (2E)-enoyl-[ACP] + H2O
- FabB, 3-oxoacyl-[acyl-carrier-protein] synthase (COG0304; EC 2.3.1.41): DESCA_RS05725 (WP_003542975.1, 413 aa)
  a fatty acyl-[ACP] + malonyl-[ACP] + H(+) = a 3-oxoacyl-[ACP] + holo-[ACP] + CO2
- AcpP, Acyl carrier protein (COG0236): DESCA_RS05720 (WP_169729805.1, 88 aa)
Not found in this genome: AccC (COG0439), FabI (COG0623), PaaJ (COG0183), FadB (COG1250), CaiD (COG1024), CaiA (COG1960)
